Lipoprotein biosynthesis (signal peptide cleavage) in Paralteromonas sediminis

Class: Protein modification. Proteins placed by automatic annotation (unreviewed entries).

Other members. Genes: lspA (DRW07_12435, A0A3N5YB13)
